One subsystem of 2817477.3 (emmamglass/ProbioticsAndWomensHealth), a genome-scale metabolic model of Bacillus paramobilis: 9 reactions and 35 genes.
The model file names no subsystems; reactions are grouped by the subsystem or pathway that their identifiers have in BiGG, VMH, KEGG or MetaCyc, so a group may be only a fragment of its pathway.
Gene identifiers with a prefix, such as pmob:HG718_01310, appear to be sequence matches in KEGG and can belong to other species.

1. ATP:selenate adenylyltransferase, EC 2.7.7.4
   Selenate + ATP <=> PPi + Adenylylselenate  (cytosol)
   Genes: pmob:HG718_01310 or ctyk:CTK_C12920 or bcer:BCK_01265 or rpc:RPC_4017 or rpd:RPD_1153 or nmv:NITMOv2_0338 or pgz:C2E15_16770 or fpla:A4U99_03100

2. Hydrogen selenide:NADP+ oxidoreductase, EC 1.8.1.-, 1.8.1.9
   Selenite + 3 NADPH + 4 H+ <=> 3 H2O + 3 NADP + Selenide  (cytosol)
   Genes: mauu:NCTC10437_03774 or bty:Btoyo_2362 or myz:BK054_01695 or bcef:BcrFT9_01273 or tfa:BW733_11380 or bprs:CK3_07190 or bon:A361_27325 or hcv:FTV88_2844 or bts:Btus_0360 or ccyn:CGC48_08115 or yti:FNA67_14285 or taci:TDSAC_0959

3. Selenide,Water Dikinase, EC 2.7.9.3
   H2O + ATP + Selenide <=> Selenophosphate + Phosphate + AMP + H+  (cytosol)
   Genes: mii:BTJ40_19525 or red:roselon_01778 or axe:P40_06740

4. Selenocysteine synthase, EC 2.9.1.1
   L-Seryl-tRNA(Sec) + Selenophosphate <=> L-Selenocysteinyl-tRNA(Sec) + Phosphate + 2 H+  (cytosol)
   Genes: bthu:YBT1518_26830

5. methaneselenol:NADP+ oxidoreductase, EC 1.8.1.9
   Methylselenic acid + 2 NADPH + 3 H+ <=> Methaneselenol + 2 H2O + 2 NADP  (cytosol)
   Genes: mauu:NCTC10437_03774 or bty:Btoyo_2362 or myz:BK054_01695 or bcef:BcrFT9_01273 or tfa:BW733_11380 or bprs:CK3_07190 or bon:A361_27325 or hcv:FTV88_2844 or bts:Btus_0360 or ccyn:CGC48_08115 or yti:FNA67_14285 or taci:TDSAC_0959

6. Selenomethionine methanethiol-lyase (deaminating), EC 4.4.1.1, 4.4.1.11
   Selenomethionine + H2O <=> Methaneselenol + NH3 + 2-Oxobutyrate  (cytosol)
   Genes: ppun:PP4_08180 or cbi:CLJ_B0032 or bcz:BCE33L4398

7. O-phosphorylhomoserine phosphate-lyase (adding selenocysteine), EC 2.5.1.48
   O-Phosphorylhomoserine + Selenocysteine <=> Phosphate + Selenocystathionine  (cytosol)
   Genes: btt:HD73_4560

8. Selenocystathionine L-homocysteine-lyase (deaminating), EC 4.4.1.8
   Selenocystathionine + H2O <=> NH3 + Pyruvate + Selenohomocysteine  (cytosol)
   Genes: tta:Theth_1508 or fno:Fnod_0217 or bwd:CT694_26260 or btro:FJR70_15075

9. 5-methyltetrahydropteroyltri-L-glutamate:L-selenohomocysteine Se-methyltransferase, EC 2.1.1.13, 2.1.1.14
   Selenohomocysteine + 5-Methyltetrahydropteroyltri-L-glutamate <=> Selenomethionine + Tetrahydropteroyltri-L-glutamate  (cytosol)
   Genes: bby:CY96_19100 or bca:BCE_4332 or daa:AKL17_2636

Genes: mii:BTJ40_19525, red:roselon_01778, axe:P40_06740, pmob:HG718_01310, ctyk:CTK_C12920, bcer:BCK_01265, rpc:RPC_4017, rpd:RPD_1153, nmv:NITMOv2_0338, pgz:C2E15_16770, fpla:A4U99_03100, bby:CY96_19100, bca:BCE_4332, daa:AKL17_2636, tta:Theth_1508, fno:Fnod_0217, bwd:CT694_26260, btro:FJR70_15075, mauu:NCTC10437_03774, bty:Btoyo_2362, myz:BK054_01695, bcef:BcrFT9_01273, tfa:BW733_11380, bprs:CK3_07190, bon:A361_27325, hcv:FTV88_2844, bts:Btus_0360, ccyn:CGC48_08115, yti:FNA67_14285, taci:TDSAC_0959, ppun:PP4_08180, cbi:CLJ_B0032, bcz:BCE33L4398, btt:HD73_4560, bthu:YBT1518_26830

Subsystem: Selenocompound metabolism